# External stimuli response > pathogen > defense mechanisms > systemic acquired resistance (SAR) > pipecolic acid metabolism > cyclodeaminase (SARD4)

Organism: Cardamine hirsuta
Source: MapMan bin assignment (PLAZA 5.0)

Genes assigned to this bin (1):
- CARHR265740

Identifier: 26.9.3.1.5.2
Parent bin: External stimuli response > pathogen > defense mechanisms > systemic acquired resistance (SAR) > pipecolic acid metabolism
